Pathway: Metabolism of xenobiotics by cytochrome P450 - Mustela putorius furo (domestic ferret)
KEGG pathway mpuf00980
Organism: Mustela putorius furo (domestic ferret) (Eukaryotes > Animals > Mammals > Carnivora)
Genes are placed on KEGG's reference pathway by orthology. The organism may not use every step.
Class: Metabolism > Xenobiotics biodegradation and metabolism

[Reactions]
- Naphthalene => (1S,2R)-Naphthalene 1,2-oxide + (1R,2S)-Naphthalene 1,2-oxide. Naphthalene + NADPH + Oxygen + H+ <=> (1R,2S)-Naphthalene 1,2-oxide + NADP+ + H2O (R07000, EC 1.14.14.1, 1.14.14.-). Catalysed by cytochrome P450 family 1 subfamily A1: 101676222; cytochrome P450 family 1 subfamily A2: 101677117; cytochrome P450 family 2 subfamily E1: 101673971; cytochrome P450 family 2 subfamily F: 101675002; cytochrome P450 family 2 subfamily S1: 101673075.
- (1R,2S)-Naphthalene 1,2-oxide => (1R)-Hydroxy-(2R)-glutathionyl-1,2-dihydronaphthalene. (1R,2S)-Naphthalene 1,2-oxide + Glutathione <=> (1R)-Hydroxy-(2R)-glutathionyl-1,2-dihydronaphthalene (R07002, EC 2.5.1.18). Catalysed by glutathione S-transferase: 101684855, 101685339, 101685649, MGST1 (101673392), GSTT2B (101686134), GSTA4 (101692693), 101692996, 101693435, 101693728, GSTM3 (101693902), 106003279, GSTO1 (101682665), MGST3 (101669998), MGST2 (101689566), GSTO2 (101683542), 101677793, 101684378; prostaglandin-H2 D-isomerase / glutathione transferase: HPGDS (101684441); glutathione S-transferase kappa 1: 101687538, GSTK1 (101694516); glutathione S-transferase P: 101673784, GSTP1 (101676916).
- (1R,2S)-Naphthalene 1,2-oxide => 1,2-Dihydronaphthalene-1,2-diol. (1R,2S)-Naphthalene 1,2-oxide + H2O <=> 1,2-Dihydronaphthalene-1,2-diol (R07013, EC 3.3.2.9). Catalysed by microsomal epoxide hydrolase: EPHX1 (106003316).
- 1,2-Dihydronaphthalene-1,2-diol => Naphthalene-1,2-diol. 1,2-Dihydronaphthalene-1,2-diol + NADP+ <=> Naphthalene-1,2-diol + NADPH + H+ (R07015, EC 1.3.1.20). Catalysed by dihydrodiol dehydrogenase / D-xylose 1-dehydrogenase (NADP): DHDH (101686519).
- (1S,2R)-Naphthalene 1,2-oxide => (1R)-Glutathionyl-(2R)-hydroxy-1,2-dihydronaphthalene. (1S,2R)-Naphthalene 1,2-oxide + Glutathione <=> (1R)-Glutathionyl-(2R)-hydroxy-1,2-dihydronaphthalene (R07003, EC 2.5.1.18). Catalysed by glutathione S-transferase: 101684855, 101685339, 101685649, MGST1, GSTT2B, GSTA4, 101692996, 101693435, 101693728, GSTM3, 106003279, GSTO1, MGST3, MGST2, GSTO2, 101677793, 101684378; prostaglandin-H2 D-isomerase / glutathione transferase: HPGDS; glutathione S-transferase kappa 1: 101687538, GSTK1; glutathione S-transferase P: 101673784, GSTP1.
- (1S,2R)-Naphthalene 1,2-oxide => (1S)-Hydroxy-(2S)-glutathionyl-1,2-dihydronaphthalene. (1S,2R)-Naphthalene 1,2-oxide + Glutathione <=> (1S)-Hydroxy-(2S)-glutathionyl-1,2-dihydronaphthalene (R07004, EC 2.5.1.18). Catalysed by glutathione S-transferase: 101684855, 101685339, 101685649, MGST1, GSTT2B, GSTA4, 101692996, 101693435, 101693728, GSTM3, 106003279, GSTO1, MGST3, MGST2, GSTO2, 101677793, 101684378; prostaglandin-H2 D-isomerase / glutathione transferase: HPGDS; glutathione S-transferase kappa 1: 101687538, GSTK1; glutathione S-transferase P: 101673784, GSTP1.
- (1S,2R)-Naphthalene 1,2-oxide => 1,2-Dihydronaphthalene-1,2-diol. (1S,2R)-Naphthalene 1,2-oxide + H2O <=> 1,2-Dihydronaphthalene-1,2-diol (R07014, EC 3.3.2.9). Catalysed by microsomal epoxide hydrolase: EPHX1.
- Naphthalene => (1S,2R)-Naphthalene 1,2-oxide + (1R,2S)-Naphthalene 1,2-oxide. Naphthalene + NADPH + Oxygen + H+ <=> (1S,2R)-Naphthalene 1,2-oxide + NADP+ + H2O (R07001, EC 1.14.14.1, 1.14.14.-). Catalysed by cytochrome P450 family 1 subfamily A1: 101676222; cytochrome P450 family 1 subfamily A2: 101677117; cytochrome P450 family 2 subfamily E1: 101673971; cytochrome P450 family 2 subfamily F: 101675002; cytochrome P450 family 2 subfamily S1: 101673075.
- 1-Nitronaphthalene => 1-Nitronaphthalene-5,6-oxide + 1-Nitronaphthalene-7,8-oxide. 1-Nitronaphthalene + NADPH + Oxygen + H+ <=> 1-Nitronaphthalene-7,8-oxide + NADP+ + H2O (R07021, EC 1.14.14.1, 1.14.14.-). Catalysed by cytochrome P450 family 1 subfamily A1: 101676222; cytochrome P450 family 1 subfamily A2: 101677117; cytochrome P450 family 2 subfamily E1: 101673971.
- 1-Nitronaphthalene-7,8-oxide => 1-Nitro-7-hydroxy-8-glutathionyl-7,8-dihydronaphthalene. 1-Nitronaphthalene-7,8-oxide + Glutathione <=> 1-Nitro-7-hydroxy-8-glutathionyl-7,8-dihydronaphthalene (R07023, EC 2.5.1.18). Catalysed by glutathione S-transferase: 101684855, 101685339, 101685649, MGST1, GSTT2B, GSTA4, 101692996, 101693435, 101693728, GSTM3, 106003279, GSTO1, MGST3, MGST2, GSTO2, 101677793, 101684378; prostaglandin-H2 D-isomerase / glutathione transferase: HPGDS; glutathione S-transferase kappa 1: 101687538, GSTK1; glutathione S-transferase P: 101673784, GSTP1.
- 1-Nitronaphthalene-7,8-oxide => 1-Nitro-7-glutathionyl-8-hydroxy-7,8-dihydronaphthalene. 1-Nitronaphthalene-7,8-oxide + Glutathione <=> 1-Nitro-7-glutathionyl-8-hydroxy-7,8-dihydronaphthalene (R07024, EC 2.5.1.18). Catalysed by glutathione S-transferase: 101684855, 101685339, 101685649, MGST1, GSTT2B, GSTA4, 101692996, 101693435, 101693728, GSTM3, 106003279, GSTO1, MGST3, MGST2, GSTO2, 101677793, 101684378; prostaglandin-H2 D-isomerase / glutathione transferase: HPGDS; glutathione S-transferase kappa 1: 101687538, GSTK1; glutathione S-transferase P: 101673784, GSTP1.
- 1-Nitronaphthalene-5,6-oxide => 1-Nitro-5-hydroxy-6-glutathionyl-5,6-dihydronaphthalene. 1-Nitronaphthalene-5,6-oxide + Glutathione <=> 1-Nitro-5-hydroxy-6-glutathionyl-5,6-dihydronaphthalene (R07025, EC 2.5.1.18). Catalysed by glutathione S-transferase: 101684855, 101685339, 101685649, MGST1, GSTT2B, GSTA4, 101692996, 101693435, 101693728, GSTM3, 106003279, GSTO1, MGST3, MGST2, GSTO2, 101677793, 101684378; prostaglandin-H2 D-isomerase / glutathione transferase: HPGDS; glutathione S-transferase kappa 1: 101687538, GSTK1; glutathione S-transferase P: 101673784, GSTP1.
- 1-Nitronaphthalene-5,6-oxide => 1-Nitro-5-glutathionyl-6-hydroxy-5,6-dihydronaphthalene. 1-Nitronaphthalene-5,6-oxide + Glutathione <=> 1-Nitro-5-glutathionyl-6-hydroxy-5,6-dihydronaphthalene (R07026, EC 2.5.1.18). Catalysed by glutathione S-transferase: 101684855, 101685339, 101685649, MGST1, GSTT2B, GSTA4, 101692996, 101693435, 101693728, GSTM3, 106003279, GSTO1, MGST3, MGST2, GSTO2, 101677793, 101684378; prostaglandin-H2 D-isomerase / glutathione transferase: HPGDS; glutathione S-transferase kappa 1: 101687538, GSTK1; glutathione S-transferase P: 101673784, GSTP1.
- 1-Nitronaphthalene-5,6-oxide => 1-Nitro-5,6-dihydroxy-dihydronaphthalene. 1-Nitronaphthalene-5,6-oxide + H2O <=> 1-Nitro-5,6-dihydroxy-dihydronaphthalene (R07027, EC 3.3.2.9). Catalysed by microsomal epoxide hydrolase: EPHX1.
- 1-Nitronaphthalene => 1-Nitronaphthalene-5,6-oxide + 1-Nitronaphthalene-7,8-oxide. 1-Nitronaphthalene + NADPH + Oxygen + H+ <=> 1-Nitronaphthalene-5,6-oxide + NADP+ + H2O (R07022, EC 1.14.14.1, 1.14.14.-). Catalysed by cytochrome P450 family 1 subfamily A1: 101676222; cytochrome P450 family 1 subfamily A2: 101677117; cytochrome P450 family 2 subfamily E1: 101673971.
- Bromobenzene => Bromobenzene-3,4-oxide. Bromobenzene + NADPH + Oxygen + H+ <=> Bromobenzene-3,4-oxide + NADP+ + H2O (R07066, EC 1.14.14.-). Catalysed by cytochrome P450 family 2 subfamily E1: 101673971.
- Bromobenzene-3,4-oxide => 3,4-Dihydro-3-hydroxy-4-S-glutathionyl bromobenzene. Bromobenzene-3,4-oxide + Glutathione <=> 3,4-Dihydro-3-hydroxy-4-S-glutathionyl bromobenzene (R07069, EC 2.5.1.18). Catalysed by glutathione S-transferase: 101684855, 101685339, 101685649, MGST1, GSTT2B, GSTA4, 101692996, 101693435, 101693728, GSTM3, 106003279, GSTO1, MGST3, MGST2, GSTO2, 101677793, 101684378; prostaglandin-H2 D-isomerase / glutathione transferase: HPGDS; glutathione S-transferase kappa 1: 101687538, GSTK1; glutathione S-transferase P: 101673784, GSTP1.
- Bromobenzene-3,4-oxide => Bromobenzene-3,4-dihydrodiol. Bromobenzene-3,4-oxide + H2O <=> Bromobenzene-3,4-dihydrodiol (R07071, EC 3.3.2.9). Catalysed by microsomal epoxide hydrolase: EPHX1.
- 4-Bromophenol => 4-Bromophenol-2,3-epoxide. 4-Bromophenol + NADPH + Oxygen + H+ <=> 4-Bromophenol-2,3-epoxide + NADP+ + H2O (R07075, EC 1.14.14.-). Catalysed by cytochrome P450 family 2 subfamily E1: 101673971.
- Bromobenzene => Bromobenzene-2,3-oxide. Bromobenzene + NADPH + Oxygen + H+ <=> Bromobenzene-2,3-oxide + NADP+ + H2O (R07068, EC 1.14.14.-). Catalysed by cytochrome P450 family 2 subfamily E1: 101673971.
- Bromobenzene-2,3-oxide => 2,3-Dihydro-2-S-glutathionyl-3-hydroxy bromobenzene. Bromobenzene-2,3-oxide + Glutathione <=> 2,3-Dihydro-2-S-glutathionyl-3-hydroxy bromobenzene (R07070, EC 2.5.1.18). Catalysed by glutathione S-transferase: 101684855, 101685339, 101685649, MGST1, GSTT2B, GSTA4, 101692996, 101693435, 101693728, GSTM3, 106003279, GSTO1, MGST3, MGST2, GSTO2, 101677793, 101684378; prostaglandin-H2 D-isomerase / glutathione transferase: HPGDS; glutathione S-transferase kappa 1: 101687538, GSTK1; glutathione S-transferase P: 101673784, GSTP1.
- Bromobenzene-2,3-oxide => Bromobenzene-2,3-dihydrodiol. Bromobenzene-2,3-oxide + H2O <=> Bromobenzene-2,3-dihydrodiol (R07072, EC 3.3.2.9). Catalysed by microsomal epoxide hydrolase: EPHX1.
- Benzo[a]pyrene => Benzo[a]pyrene-4,5-oxide + Benzo[a]pyrene-9,10-oxide + Benzo[a]pyrene-7,8-oxide. Benzo[a]pyrene + NADPH + Oxygen + H+ <=> Benzo[a]pyrene-9,10-oxide + NADP+ + H2O (R07079, EC 1.14.14.1). Catalysed by cytochrome P450 family 1 subfamily A1: 101676222; cytochrome P450 family 1 subfamily B1: 101676151.
- Benzo[a]pyrene-7,8-oxide => Benzo[a]pyrene-7,8-dihydrodiol. Benzo[a]pyrene-7,8-oxide + H2O <=> Benzo[a]pyrene-7,8-dihydrodiol (R07082, EC 3.3.2.9). Catalysed by microsomal epoxide hydrolase: EPHX1.
- Benzo[a]pyrene-7,8-dihydrodiol => 7,8-Dihydro-7-hydroxy-8-S-glutathionyl-benzo[a]pyrene. Benzo[a]pyrene-7,8-dihydrodiol + Glutathione <=> 7,8-Dihydro-7-hydroxy-8-S-glutathionyl-benzo[a]pyrene + H2O (R07084, EC 2.5.1.18). Catalysed by glutathione S-transferase: 101684855, 101685339, 101685649, MGST1, GSTT2B, GSTA4, 101692996, 101693435, 101693728, GSTM3, 106003279, GSTO1, MGST3, MGST2, GSTO2, 101677793, 101684378; prostaglandin-H2 D-isomerase / glutathione transferase: HPGDS; glutathione S-transferase kappa 1: 101687538, GSTK1; glutathione S-transferase P: 101673784, GSTP1.
- Benzo[a]pyrene-7,8-dihydrodiol => Benzo[a]pyrene-7,8-dihydrodiol-9,10-oxide. Benzo[a]pyrene-7,8-dihydrodiol + NADPH + Oxygen + H+ <=> Benzo[a]pyrene-7,8-dihydrodiol-9,10-oxide + NADP+ + H2O (R07085, EC 1.14.14.1). Catalysed by cytochrome P450 family 1 subfamily A1: 101676222; cytochrome P450 family 1 subfamily B1: 101676151.
- 9-Hydroxybenzo[a]pyrene => 9-Hydroxybenzo[a]pyrene-4,5-oxide. 9-Hydroxybenzo[a]pyrene + NADPH + Oxygen + H+ <=> 9-Hydroxybenzo[a]pyrene-4,5-oxide + NADP+ + H2O (R07087, EC 1.14.14.1). Catalysed by cytochrome P450 family 1 subfamily A1: 101676222; cytochrome P450 family 1 subfamily B1: 101676151.
- Benzo[a]pyrene-4,5-oxide => 4,5-Dihydro-4-hydroxy-5-S-glutathionyl-benzo[a]pyrene. Benzo[a]pyrene-4,5-oxide + Glutathione <=> 4,5-Dihydro-4-hydroxy-5-S-glutathionyl-benzo[a]pyrene (R07083, EC 2.5.1.18). Catalysed by glutathione S-transferase: 101684855, 101685339, 101685649, MGST1, GSTT2B, GSTA4, 101692996, 101693435, 101693728, GSTM3, 106003279, GSTO1, MGST3, MGST2, GSTO2, 101677793, 101684378; prostaglandin-H2 D-isomerase / glutathione transferase: HPGDS; glutathione S-transferase kappa 1: 101687538, GSTK1; glutathione S-transferase P: 101673784, GSTP1.
- Benzo[a]pyrene => Benzo[a]pyrene-4,5-oxide + Benzo[a]pyrene-9,10-oxide + Benzo[a]pyrene-7,8-oxide. Benzo[a]pyrene + NADPH + Oxygen + H+ <=> Benzo[a]pyrene-7,8-oxide + NADP+ + H2O (R07080, EC 1.14.14.1). Catalysed by cytochrome P450 family 1 subfamily A1: 101676222; cytochrome P450 family 1 subfamily B1: 101676151.
- Benzo[a]pyrene => Benzo[a]pyrene-4,5-oxide + Benzo[a]pyrene-9,10-oxide + Benzo[a]pyrene-7,8-oxide. Benzo[a]pyrene + NADPH + Oxygen + H+ <=> Benzo[a]pyrene-4,5-oxide + NADP+ + H2O (R07081, EC 1.14.14.1). Catalysed by cytochrome P450 family 1 subfamily A1: 101676222; cytochrome P450 family 1 subfamily B1: 101676151.
- 1,1-Dichloroethylene => 2,2-Dichloroacetaldehyde. 1,1-Dichloroethylene + NADPH + Oxygen + H+ <=> 2,2-Dichloroacetaldehyde + NADP+ + H2O (R07088, EC 1.14.14.-). Catalysed by cytochrome P450 family 2 subfamily E1: 101673971.
- 2,2-Dichloroacetaldehyde => S-(2,2-Dichloro-1-hydroxy)ethyl glutathione. 2,2-Dichloroacetaldehyde + Glutathione <=> S-(2,2-Dichloro-1-hydroxy)ethyl glutathione (R07091, EC 2.5.1.18). Catalysed by glutathione S-transferase: 101684855, 101685339, 101685649, MGST1, GSTT2B, GSTA4, 101692996, 101693435, 101693728, GSTM3, 106003279, GSTO1, MGST3, MGST2, GSTO2, 101677793, 101684378; prostaglandin-H2 D-isomerase / glutathione transferase: HPGDS; glutathione S-transferase kappa 1: 101687538, GSTK1; glutathione S-transferase P: 101673784, GSTP1.
- 1,1-Dichloroethylene => 1,1-Dichloroethylene epoxide. 1,1-Dichloroethylene + NADPH + Oxygen + H+ <=> 1,1-Dichloroethylene epoxide + NADP+ + H2O (R07089, EC 1.14.14.-). Catalysed by cytochrome P450 family 2 subfamily E1: 101673971.
- 1,1-Dichloroethylene epoxide => 2-(S-Glutathionyl)acetyl chloride. 1,1-Dichloroethylene epoxide + Glutathione <=> 2-(S-Glutathionyl)acetyl chloride + Hydrochloric acid (R07092, EC 2.5.1.18). Catalysed by glutathione S-transferase: 101684855, 101685339, 101685649, MGST1, GSTT2B, GSTA4, 101692996, 101693435, 101693728, GSTM3, 106003279, GSTO1, MGST3, MGST2, GSTO2, 101677793, 101684378; prostaglandin-H2 D-isomerase / glutathione transferase: HPGDS; glutathione S-transferase kappa 1: 101687538, GSTK1; glutathione S-transferase P: 101673784, GSTP1.
- 2-(S-Glutathionyl)acetyl chloride => 2-(S-Glutathionyl)acetyl glutathione. 2-(S-Glutathionyl)acetyl chloride + Glutathione <=> 2-(S-Glutathionyl)acetyl glutathione + Hydrochloric acid (R07094, EC 2.5.1.18). Catalysed by glutathione S-transferase: 101684855, 101685339, 101685649, MGST1, GSTT2B, GSTA4, 101692996, 101693435, 101693728, GSTM3, 106003279, GSTO1, MGST3, MGST2, GSTO2, 101677793, 101684378; prostaglandin-H2 D-isomerase / glutathione transferase: HPGDS; glutathione S-transferase kappa 1: 101687538, GSTK1; glutathione S-transferase P: 101673784, GSTP1.
- 1,1-Dichloroethylene => Chloroacetyl chloride. 1,1-Dichloroethylene + NADPH + Oxygen + H+ <=> Chloroacetyl chloride + NADP+ + H2O (R07090, EC 1.14.14.-). Catalysed by cytochrome P450 family 2 subfamily E1: 101673971.
- Chloroacetyl chloride => S-(2-Chloroacetyl)glutathione. Chloroacetyl chloride + Glutathione <=> S-(2-Chloroacetyl)glutathione + Hydrochloric acid (R07093, EC 2.5.1.18). Catalysed by glutathione S-transferase: 101684855, 101685339, 101685649, MGST1, GSTT2B, GSTA4, 101692996, 101693435, 101693728, GSTM3, 106003279, GSTO1, MGST3, MGST2, GSTO2, 101677793, 101684378; prostaglandin-H2 D-isomerase / glutathione transferase: HPGDS; glutathione S-transferase kappa 1: 101687538, GSTK1; glutathione S-transferase P: 101673784, GSTP1.
- Trichloroethene => TCE epoxide. Trichloroethene + NADPH + Oxygen + H+ <=> TCE epoxide + NADP+ + H2O (R07098, EC 1.14.14.1, 1.14.14.-). Catalysed by cytochrome P450 family 1 subfamily A1: 101676222; cytochrome P450 family 1 subfamily A2: 101677117; cytochrome P450 family 2 subfamily E1: 101673971.
- Trichloroethene <=> Chloral. Trichloroethene + NADPH + Oxygen + H+ <=> Chloral + NADP+ + H2O (R07099, EC 1.14.14.1, 1.14.14.-). Catalysed by cytochrome P450 family 1 subfamily A1: 101676222; cytochrome P450 family 1 subfamily A2: 101677117; cytochrome P450 family 2 subfamily E1: 101673971.
- Chloral hydrate => Trichloroacetate. Chloral hydrate + NAD+ <=> Trichloroacetate + NADH + H+ (R07104, EC 1.2.1.5). Catalysed by aldehyde dehydrogenase (NAD(P)+): 101678783, ALDH3B1 (101679285), 101674738, 101681091, 101688306, ALDH3A1 (101682101).
- Chloral hydrate => Trichloroethanol. Chloral hydrate + NADH + H+ <=> Trichloroethanol + NAD+ + H2O (R07105, EC 1.1.1.1). Catalysed by S-(hydroxymethyl)glutathione dehydrogenase / alcohol dehydrogenase: ADH5 (101689771); alcohol dehydrogenase 1/7: 101688444; alcohol dehydrogenase 6: 101689189; alcohol dehydrogenase 4: ADH4 (101689481).
- Trichloroethanol <=> Trichloroethanol glucuronide. Trichloroethanol + UDP-glucuronate <=> Trichloroethanol glucuronide + UDP (R07106, EC 2.4.1.17). Catalysed by glucuronosyltransferase: 101691729, 101674159, 101674734, 101675050, 101670318.
- Trichloroethanol => Trichloroacetate. Trichloroethanol + 2 NADPH + 2 Oxygen + 2 H+ <=> Trichloroacetate + 2 NADP+ + 3 H2O (R07107, EC 1.14.14.-). Catalysed by cytochrome P450 family 2 subfamily E1: 101673971.
- Trichloroethene => S-(1,2-Dichlorovinyl)glutathione. Trichloroethene + Glutathione <=> S-(1,2-Dichlorovinyl)glutathione + Hydrochloric acid (R07100, EC 2.5.1.18). Catalysed by glutathione S-transferase: 101684855, 101685339, 101685649, MGST1, GSTT2B, GSTA4, 101692996, 101693435, 101693728, GSTM3, 106003279, GSTO1, MGST3, MGST2, GSTO2, 101677793, 101684378; prostaglandin-H2 D-isomerase / glutathione transferase: HPGDS; glutathione S-transferase kappa 1: 101687538, GSTK1; glutathione S-transferase P: 101673784, GSTP1.
- 1,2-Dibromoethane => 2-Bromoacetaldehyde. 1,2-Dibromoethane + NADPH + Oxygen + H+ <=> 2-Bromoacetaldehyde + NADP+ + H2O + Hydrobromic acid (R07112, EC 1.14.14.-). Catalysed by cytochrome P450 family 2 subfamily E1: 101673971.
- 2-Bromoacetaldehyde => S-(Formylmethyl)glutathione. 2-Bromoacetaldehyde + Glutathione <=> S-(Formylmethyl)glutathione + Hydrobromic acid (R07116, EC 2.5.1.18). Catalysed by glutathione S-transferase: 101684855, 101685339, 101685649, MGST1, GSTT2B, GSTA4, 101692996, 101693435, 101693728, GSTM3, 106003279, GSTO1, MGST3, MGST2, GSTO2, 101677793, 101684378; prostaglandin-H2 D-isomerase / glutathione transferase: HPGDS; glutathione S-transferase kappa 1: 101687538, GSTK1; glutathione S-transferase P: 101673784, GSTP1.
- 1,2-Dibromoethane => Glutathione episulfonium ion. 1,2-Dibromoethane + Glutathione + H+ <=> Glutathione episulfonium ion + 2 Hydrobromic acid (R07113, EC 2.5.1.18). Catalysed by glutathione S-transferase: 101684855, 101685339, 101685649, MGST1, GSTT2B, GSTA4, 101692996, 101693435, 101693728, GSTM3, 106003279, GSTO1, MGST3, MGST2, GSTO2, 101677793, 101684378; prostaglandin-H2 D-isomerase / glutathione transferase: HPGDS; glutathione S-transferase kappa 1: 101687538, GSTK1; glutathione S-transferase P: 101673784, GSTP1.
- Aflatoxin B1 => Aflatoxin M1. Aflatoxin B1 + Oxygen + NADPH + H+ <=> Aflatoxin M1 + H2O + NADP+ (R09405, EC 1.14.14.1). Catalysed by cytochrome P450 family 1 subfamily A2: 101677117.
- Aflatoxin B1 => Aflatoxin B1-endo-8,9-epoxide. Aflatoxin B1 + Oxygen + NADPH + H+ <=> Aflatoxin B1-endo-8,9-epoxide + H2O + NADP+ (R09407, EC 1.14.14.1). Catalysed by cytochrome P450 family 1 subfamily A2: 101677117.
- Aflatoxin B1 => Aflatoxin B1-exo-8,9-epoxide. Aflatoxin B1 + Oxygen + NADPH + H+ <=> Aflatoxin B1-exo-8,9-epoxide + H2O + NADP+ (R09408, EC 1.14.14.1). Catalysed by cytochrome P450 family 1 subfamily A2: 101677117.
- Aflatoxin B1-exo-8,9-epoxide => Aflatoxin B1exo-8,9-epoxide-GSH. Aflatoxin B1-exo-8,9-epoxide + Glutathione <=> Aflatoxin B1exo-8,9-epoxide-GSH (R09409, EC 2.5.1.18). Catalysed by glutathione S-transferase: 101684855, 101685339, 101685649, MGST1, GSTT2B, GSTA4, 101692996, 101693435, 101693728, GSTM3, 106003279, GSTO1, MGST3, MGST2, GSTO2, 101677793, 101684378; prostaglandin-H2 D-isomerase / glutathione transferase: HPGDS; glutathione S-transferase kappa 1: 101687538, GSTK1; glutathione S-transferase P: 101673784, GSTP1.
- Aflatoxin B1-exo-8,9-epoxide => Aflatoxin B1 diol. Aflatoxin B1-exo-8,9-epoxide + H2O <=> Aflatoxin B1 diol (R09410, EC 3.3.2.9). Catalysed by microsomal epoxide hydrolase: EPHX1.
- Aflatoxin B1 dialdehyde <=> 1,2,3,4-Tetrahydro-alpha,7-dihydroxy-beta-(hydroxymethyl)-9-methoxy-3,4-dioxocyclopenta[c][1]benzopyran-6-propanal (R09412). Catalysed by aflatoxin B1 aldehyde reductase: 101683013.
- 1,2,3,4-Tetrahydro-alpha,7-dihydroxy-beta-(hydroxymethyl)-9-methoxy-3,4-dioxocyclopenta[c][1]benzopyran-6-propanal <=> 6-[2,3-Dihydroxy-1-(hydroxymethyl)propyl]-1,2-dihydro-7-hydroxy-9-methoxy-cyclopenta[c][1]benzopyran-3,4-dione (R09414). Catalysed by aflatoxin B1 aldehyde reductase: 101683013.
- Aflatoxin B1 dialdehyde <=> alpha-(1,2-Dihydroxyethyl)-1,2,3,4-tetrahydro-7-hydroxy-9-methoxy-3,4-dioxocyclopenta[c][1]benzopyran-6-acetaldehyde (R09413). Catalysed by aflatoxin B1 aldehyde reductase: 101683013.
- alpha-(1,2-Dihydroxyethyl)-1,2,3,4-tetrahydro-7-hydroxy-9-methoxy-3,4-dioxocyclopenta[c][1]benzopyran-6-acetaldehyde <=> 6-[2,3-Dihydroxy-1-(hydroxymethyl)propyl]-1,2-dihydro-7-hydroxy-9-methoxy-cyclopenta[c][1]benzopyran-3,4-dione (R09415). Catalysed by aflatoxin B1 aldehyde reductase: 101683013.
- 7,12-Dimethylbenz[a]anthracene => 1a,11b-Dihydro-4,9-dimethylbenz[a]anthra[3,4-b]oxirene. 7,12-Dimethylbenz[a]anthracene + Oxygen + NADPH + H+ <=> 1a,11b-Dihydro-4,9-dimethylbenz[a]anthra[3,4-b]oxirene + H2O + NADP+ (R09416, EC 1.14.14.1). Catalysed by cytochrome P450 family 1 subfamily B1: 101676151.
- 1a,11b-Dihydro-4,9-dimethylbenz[a]anthra[3,4-b]oxirene => trans-3,4-Dihydro-3,4-dihydroxy-7,12-dimethylbenz[a]anthracene. 1a,11b-Dihydro-4,9-dimethylbenz[a]anthra[3,4-b]oxirene + H2O <=> trans-3,4-Dihydro-3,4-dihydroxy-7,12-dimethylbenz[a]anthracene (R09417, EC 3.3.2.9). Catalysed by microsomal epoxide hydrolase: EPHX1.
- trans-3,4-Dihydro-3,4-dihydroxy-7,12-dimethylbenz[a]anthracene => (1aalpha,2beta,3alpha,11calpha)-1a,2,3,11c-Tetrahydro-6,11-dimethylbenzo[6,7]phenanthro[3,4-b]oxirene-2,3-diol. trans-3,4-Dihydro-3,4-dihydroxy-7,12-dimethylbenz[a]anthracene + Oxygen + NADPH + H+ <=> (1aalpha,2beta,3alpha,11calpha)-1a,2,3,11c-Tetrahydro-6,11-dimethylbenzo[6,7]phenanthro[3,4-b]oxirene-2,3-diol + H2O + NADP+ (R09418, EC 1.14.14.1). Catalysed by cytochrome P450 family 1 subfamily A1: 101676222; cytochrome P450 family 1 subfamily B1: 101676151.
- 4-(N-Nitrosomethylamino)-1-(3-pyridyl)-1-butanone => 4-(Methylnitrosamino)-1-(3-pyridyl)-1-butanol. 4-(N-Nitrosomethylamino)-1-(3-pyridyl)-1-butanone + NADPH + H+ <=> 4-(Methylnitrosamino)-1-(3-pyridyl)-1-butanol + NADP+ (R09420, EC 1.1.1.146, 1.1.1.184). Catalysed by carbonyl reductase 1: 101678900, 101693597; carbonyl reductase 2: 101670414; carbonyl reductase 3: CBR3 (101679204); corticosteroid 11-beta-dehydrogenase isozyme 1: HSD11B1 (101691949), HSD11B1L (101675282).
- Links 4-(Methylnitrosamino)-1-(3-pyridyl)-1-butanol and 4-(Methylnitrosamino)-1-(3-pyridyl)-1-butanol glucuronide. 4-(Methylnitrosamino)-1-(3-pyridyl)-1-butanol + UDP-glucuronate <=> 4-(Methylnitrosamino)-1-(3-pyridyl)-1-butanol glucuronide + UDP (R09426, EC 2.4.1.17). Catalysed by glucuronosyltransferase: 101691729, 101674159, 101674734, 101675050, 101670318.
- Links 4-(Methylnitrosamino)-1-(3-pyridyl)-1-butanol and NNAL-N-glucuronide. 4-(Methylnitrosamino)-1-(3-pyridyl)-1-butanol + UDP-glucuronate <=> NNAL-N-glucuronide + UDP (R09427, EC 2.4.1.17). Catalysed by glucuronosyltransferase: 101691729, 101674159, 101674734, 101675050, 101670318.
- 4-(N-Nitrosomethylamino)-1-(3-pyridyl)-1-butanone => 4-[(Hydroxymethyl)nitrosoamino]-1-(3-pyridinyl)-1-butanone. 4-(N-Nitrosomethylamino)-1-(3-pyridyl)-1-butanone + Oxygen + NADPH + H+ <=> 4-[(Hydroxymethyl)nitrosoamino]-1-(3-pyridinyl)-1-butanone + H2O + NADP+ (R09421, EC 1.14.14.-). Catalysed by cytochrome P450 family 2 subfamily E1: 101673971.
- 4-(N-Nitrosomethylamino)-1-(3-pyridyl)-1-butanone => 4-Hydroxy-4-(methylnitrosoamino)-1-(3-pyridinyl)-1-butanone. 4-(N-Nitrosomethylamino)-1-(3-pyridyl)-1-butanone + Oxygen + NADPH + H+ <=> 4-Hydroxy-4-(methylnitrosoamino)-1-(3-pyridinyl)-1-butanone + H2O + NADP+ (R09423, EC 1.14.14.1). Catalysed by cytochrome P450 family 1 subfamily A1: 101676222.
- 7,12-Dimethylbenz[a]anthracene => 7,12-Dimethylbenz[a]anthracene 5,6-oxide. 7,12-Dimethylbenz[a]anthracene + Oxygen + NADPH + H+ <=> 7,12-Dimethylbenz[a]anthracene 5,6-oxide + H2O + NADP+ (R09442, EC 1.14.14.1). Catalysed by cytochrome P450 family 1 subfamily A1: 101676222; cytochrome P450 family 1 subfamily B1: 101676151.
- 7,12-Dimethylbenz[a]anthracene 5,6-oxide => trans-5,6-Dihydro-5,6-dihydroxy-7,12-dimethylbenz[a]anthracene. 7,12-Dimethylbenz[a]anthracene 5,6-oxide + H2O <=> trans-5,6-Dihydro-5,6-dihydroxy-7,12-dimethylbenz[a]anthracene (R09443, EC 3.3.2.9). Catalysed by microsomal epoxide hydrolase: EPHX1.

[Compounds on the reference map, across all species]
Nicotine; Naphthalene; 1,4-Naphthoquinone; Naphthalene-1,2-diol; 1,2-Dihydronaphthalene-1,2-diol; Chloroacetic acid; Trichloroethene; Aflatoxin B1; Chloral hydrate; Trichloroethanol; Benzo[a]pyrene; Bromobenzene; 1,2-Dibromoethane; TCE epoxide; Dichloroacetate; Trichloroacetate; Aflatoxin B1exo-8,9-epoxide-GSH; 2-Naphthol; 1-Naphthol; 1,1-Dichloroethylene; 1-Nitronaphthalene; 4-Bromophenol; 9-Hydroxybenzo[a]pyrene; 1,2-Naphthoquinone; 1,2-Dihydroxy-3,4-epoxy-1,2,3,4-tetrahydronaphthalene; 1,4-Dihydroxynaphthalene; (1R,2S)-Naphthalene 1,2-oxide; (1S,2R)-Naphthalene 1,2-oxide; 1-Nitrosonaphthalene; N-Hydroxy-1-aminonaphthalene; 1-Naphthylamine; (1R)-Hydroxy-(2R)-glutathionyl-1,2-dihydronaphthalene; (1S)-Hydroxy-(2S)-glutathionyl-1,2-dihydronaphthalene; (1R)-Glutathionyl-(2R)-hydroxy-1,2-dihydronaphthalene; (1R)-Hydroxy-(2R)-N-acetyl-L-cysteinyl-1,2-dihydronaphthalene; (1R)-N-Acetyl-L-cysteinyl-(2R)-hydroxy-1,2-dihydronaphthalene; (1S)-Hydroxy-(2S)-N-acetyl-L-cysteinyl-1,2-dihydronaphthalene; (1R,2R)-3-[(1,2-Dihydro-2-hydroxy-1-naphthalenyl)thio]-2-oxopropanoic acid; 1-Nitronaphthalene-5,6-oxide; 1-Nitro-5,6-dihydroxy-dihydronaphthalene; 1-Nitronaphthalene-7,8-oxide; 1-Nitro-7-hydroxy-8-glutathionyl-7,8-dihydronaphthalene; 1-Nitro-7-glutathionyl-8-hydroxy-7,8-dihydronaphthalene; 1-Nitro-5-hydroxy-6-glutathionyl-5,6-dihydronaphthalene; 1-Nitro-5-glutathionyl-6-hydroxy-5,6-dihydronaphthalene; Bromobenzene-3,4-oxide; Bromobenzene-2,3-oxide; 2-Bromophenol; Bromobenzene-2,3-dihydrodiol; 4-Bromocatechol; Bromobenzene-3,4-dihydrodiol; 4-Bromophenol-2,3-epoxide; 4-Bromo-3,5-cyclohexadiene-1,2-dione; 3,4-Dihydro-3-hydroxy-4-S-glutathionyl bromobenzene; 2,3-Dihydro-2-S-glutathionyl-3-hydroxy bromobenzene; Benzo[a]pyrene-9,10-oxide; Benzo[a]pyrene-7,8-oxide; Benzo[a]pyrene-4,5-oxide; Benzo[a]pyrene-7,8-dihydrodiol; Benzo[a]pyrene-7,8-dihydrodiol-9,10-oxide; 9-Hydroxybenzo[a]pyrene-4,5-oxide; 4,5-Dihydro-4-hydroxy-5-S-glutathionyl-benzo[a]pyrene; 7,8-Dihydro-7-hydroxy-8-S-glutathionyl-benzo[a]pyrene; 1,1-Dichloroethylene epoxide; 2,2-Dichloroacetaldehyde; Chloroacetyl chloride; 2,2-Dichloro-1,1-ethanediol; S-(2,2-Dichloro-1-hydroxy)ethyl glutathione; 2-S-Glutathionyl acetate; 2-(S-Glutathionyl)acetyl glutathione; S-(2-Chloroacetyl)glutathione; 2-(S-Glutathionyl)acetyl chloride; Chloral; Dichloroacetyl chloride; S-(1,2-Dichlorovinyl)glutathione; Trichloroethanol glucuronide; 2-Bromoacetaldehyde; S-(Formylmethyl)glutathione; Thiodiacetic acid; Thiodiacetic acid sulfoxide; Glutathione episulfonium ion; S-(2-Hydroxyethyl)glutathione; S-(2-Hydroxyethyl)-N-acetyl-L-cysteine; S-[2-(N7-Guanyl)ethyl]-N-acetyl-L-cysteine; 4-(N-Nitrosomethylamino)-1-(3-pyridyl)-1-butanone; Aflatoxin M1; 7,12-Dimethylbenz[a]anthracene; 1a,11b-Dihydro-4,9-dimethylbenz[a]anthra[3,4-b]oxirene; trans-3,4-Dihydro-3,4-dihydroxy-7,12-dimethylbenz[a]anthracene; (1aalpha,2beta,3alpha,11calpha)-1a,2,3,11c-Tetrahydro-6,11-dimethylbenzo[6,7]phenanthro[3,4-b]oxirene-2,3-diol; 7-Hydroxymethyl-12-methylbenz[a]anthracene; 7-Hydroxymethyl-12-methylbenz[a]anthracene sulfate; 4-[(Hydroxymethyl)nitrosoamino]-1-(3-pyridinyl)-1-butanone; 4-(Nitrosoamino)-1-(3-pyridinyl)-1-butanone; 4-Hydroxy-1-(3-pyridinyl)-1-butanone; 4-Hydroxy-4-(methylnitrosoamino)-1-(3-pyridinyl)-1-butanone; 4-Oxo-1-(3-pyridyl)-1-butanone; N-Nitrosomethanamine; 3-Succinoylpyridine; 4-(Methylnitrosamino)-1-(3-pyridyl)-1-butanol; 1-(Methylnitrosoamino)-4-(3-pyridinyl)-1,4-butanediol; 5-(3-Pyridyl)-2-hydroxytetrahydrofuran; gamma-Hydroxy-3-pyridinebutanoate; alpha-[3-[(Hydroxymethyl)nitrosoamino]propyl]-3-pyridinemethanol; alpha-[3-(Nitrosoamino)propyl]-3-pyridinemethanol; 1-(3-Pyridinyl)-1,4-butanediol; Aflatoxin Q1; Aflatoxin B1-exo-8,9-epoxide; Aflatoxin B1 diol; Aflatoxin B1 dialdehyde; 6-[2,3-Dihydroxy-1-(hydroxymethyl)propyl]-1,2-dihydro-7-hydroxy-9-methoxy-cyclopenta[c][1]benzopyran-3,4-dione; 1,2,3,4-Tetrahydro-alpha,7-dihydroxy-beta-(hydroxymethyl)-9-methoxy-3,4-dioxocyclopenta[c][1]benzopyran-6-propanal; alpha-(1,2-Dihydroxyethyl)-1,2,3,4-tetrahydro-7-hydroxy-9-methoxy-3,4-dioxocyclopenta[c][1]benzopyran-6-acetaldehyde; Aflatoxin-M1-8,9-epoxide; Aflatoxin B1-endo-8,9-epoxide; 4-(Methylnitrosamino)-1-(1-oxido-3-pyridinyl)-1-butanone; 4-(Methylnitrosamino)-1-(3-pyridyl-N-oxide)-1-butanol; 7,12-Dimethylbenz[a]anthracene 5,6-oxide; 4-(Methylnitrosamino)-1-(3-pyridyl)-1-butanol glucuronide; NNAL-N-glucuronide; trans-5,6-Dihydro-5,6-dihydroxy-7,12-dimethylbenz[a]anthracene
